LOC106312514 targets
Brassica oleracea, PlantRegMap

Product: homeobox-leucine zipper protein ATHB-6-like
Method: promoter motif matches that lie in conserved elements or pass the FunTFBS conservation filter

Targets with a functional binding site (FunTFBS) (18):
LOC106294580, LOC106297745, LOC106298124, LOC106298353, LOC106299717, LOC106303693, LOC106305584, LOC106310119, LOC106313786, LOC106316279, LOC106318851, LOC106319795, LOC106327516, LOC106327832, LOC106330007, LOC106335140, TRNAI-UAU, TRNAR-CCU

Targets with a motif in a conserved element (136):
LOC106292596, LOC106293367, LOC106293498, LOC106293555, LOC106293681, LOC106293682, LOC106293950, LOC106294246, LOC106294471, LOC106295316, LOC106295606, LOC106295654, LOC106295667, LOC106295687, LOC106295971, LOC106296012, LOC106296098, LOC106296113, LOC106296950, LOC106297619, LOC106298703, LOC106299498, LOC106300908, LOC106301499, LOC106301578,
LOC106301932, LOC106301958, LOC106303344, LOC106303985, LOC106304108, LOC106304824, LOC106304959, LOC106305048, LOC106305081, LOC106305484, LOC106305598, LOC106306235, LOC106306291, LOC106306571, LOC106307091, LOC106307268, LOC106307320, LOC106307406, LOC106307407, LOC106307521, LOC106307607, LOC106307698, LOC106307705, LOC106310070, LOC106310503,
LOC106310802, LOC106310901, LOC106310932, LOC106311019, LOC106311404, LOC106311474, LOC106311784, LOC106312172, LOC106312410, LOC106313103, LOC106313609, LOC106313792, LOC106314893, LOC106315013, LOC106315656, LOC106315845, LOC106315964, LOC106316176, LOC106316271, LOC106316304, LOC106316329, LOC106316341, LOC106316443, LOC106316734, LOC106316838,
LOC106317100, LOC106317440, LOC106317835, LOC106318676, LOC106319105, LOC106319338, LOC106319712, LOC106320089, LOC106320311, LOC106321145, LOC106322482, LOC106322707, LOC106322856, LOC106323029, LOC106323437, LOC106323847, LOC106325279, LOC106325787, LOC106325823, LOC106325970, LOC106326914, LOC106327159, LOC106327460, LOC106327810, LOC106329020,
LOC106329053, LOC106329389, LOC106329395, LOC106330012, LOC106330527, LOC106331455, LOC106331575, LOC106331579, LOC106332018, LOC106333546, LOC106334925, LOC106335247, LOC106335346, LOC106335445, LOC106335455, LOC106335463, LOC106335908, LOC106335977, LOC106336144, LOC106336535, LOC106336539, LOC106336679, LOC106337117, LOC106337450, LOC106337979,
LOC106338561, LOC106338810, LOC106340058, LOC106340235, LOC106340801, LOC106341043, LOC106341423, LOC106342443, LOC106343330, LOC106343819, trnS
